Cellular respiration > oxidative phosphorylation > cytochrome c oxidase complex > accessory assembly components > component COX11
Chara braunii, MapMan bin assignment (PLAZA 5.0)

Identifier: 2.4.5.2.1
Parent bin: Cellular respiration > oxidative phosphorylation > cytochrome c oxidase complex > accessory assembly components

Genes assigned to this bin (1):
- CBR_g51986
